Organism: Miscanthus sinensis
Source: MapMan bin assignment (PLAZA 5.0)

Genes assigned to this bin (4):
Misin01G498000, Misin02G502200, Misin11G094900, Misin12G105200

MapMan bin: Photosynthesis > calvin cycle > glyceraldehyde 3-phosphate dehydrogenase
Identifier: 1.2.3
Parent bin: Photosynthesis > calvin cycle
